Pathway: Ras signaling pathway - Ursus americanus (American black bear)
KEGG pathway uar04014
Organism: Ursus americanus (American black bear) (Eukaryotes > Animals > Mammals > Carnivora)
Derived from the reference map by orthology, which does not show that the pathway is active here.
Class: Environmental Information Processing > Signal transduction

Interactions and regulation (reference wiring, genes placed by orthology):
  Key: -> activation, -| inhibition, => induced expression, =| repressed expression, --- binding, -+- dissociation, ..> indirect effect, -/- lost interaction, ... state change.
  GDP --- HRAS group (HRAS, KRAS, NRAS, MRAS, RRAS, RRAS2)
  NF1 -> HRAS group
  HRAS group -> RASSF1; RASSF5; TIAM1; PIK3CD group (PIK3CD, PIK3CA, PIK3CB, PIK3R2, PIK3R3, PIK3R1); AFDN; RAF1; RALGDS group (RALGDS, 123779677 [RALGDS], 123784908 [RALGDS], 123784911 [RALGDS], 123803286 [RALGDS], 123803339 [RALGDS]); RGL1; RGL2; PLCE1; RIN1; RALBP1
  HRAS group -| BRAP; RAPGEF5
  RASSF5 -> STK4
  RASSF1 -> STK4; TIAM1
  RASSF1 --- RASSF5
  STK4 --- STK4
  TIAM1 -> RAC1/RAC2/RAC3
  RAC1/RAC2/RAC3 -> PAK1 group (PAK1, PAK2, PAK3, PAK4, PAK5, PAK6); RHOA
  PIK3CD group -> RAC1/RAC2/RAC3
  PIK3CD group -> Phosphatidylinositol-3,4,5-trisphosphate
  Phosphatidylinositol-3,4,5-trisphosphate -> TIAM1; AKT2/AKT3/AKT1
  AKT2/AKT3/AKT1 -> IKBKG/CHUK/IKBKB
  AKT2/AKT3/AKT1 -| BAD; RALGAPA1/RALGAPA2/RALGAPB (phosphorylation)
  BAD -| BCL2L1
  IKBKG/CHUK/IKBKB -> NFKB1/RELA
  RALGAPA1/RALGAPA2/RALGAPB -| RALA/RALB
  RALA/RALB -> MAPK10/MAPK9/MAPK8; EXOC2; PLD1/PLD2; RALBP1
  EXOC2 -> TBK1
  TBK1 -> REL
  RALBP1 -> CDC42/123803163 [CDC42]; RAC1/RAC2/RAC3
  CDC42/123803163 [CDC42] -> MAPK10/MAPK9/MAPK8
  RGL2 -> RALA/RALB
  RGL1 -> RALA/RALB
  RALGDS group -> RALA/RALB
  RAF1 -> MAP2K1/MAP2K2 (phosphorylation)
  MAP2K1/MAP2K2 -> MAPK3/MAPK1 (phosphorylation)
  MAPK3/MAPK1 -> PLA1A group (PLA1A, PLA2G2E, PLA2G2C, PLA2G2F, PLA2G12B, PLA2G3, PLA2G1B, PLA2G12A, PLA2G4E, PLA2G4D, PLA2G4A, PLA2G4B, PLA2G4F, PLA2G6, PLAAT3, LOC123778614, LOC123782157, LOC123782466, 123778488 [PLA2G16]); ELK1; ETS1/ETS2
  RAPGEF5 -> RAP1A/RAP1B
  BRAP -| KSR1/KSR2
  PLCE1 -> Diacylglycerol; D-myo-Inositol 1,4,5-trisphosphate
  Diacylglycerol -> PRKCA/PRKCB/PRKCG
  RALBP1 -> ARF6
  ARF6 -> RAC1
  RIN1 -> ABL1/ABL2; RAB5A/RAB5B/RAB5C
  RASA1 group (RASA1, RASA2, RASA3, RASA4B, SYNGAP1, RASAL1, RASAL2, RASAL3) -> HRAS group
  EGF group (EGF, TGFA, FGF1, FGF2, FGF17, FGF4, FGF3, FGF20, FGF6, FGF10, FGF18, FGF5, FGF9, FGF22, FGF16, FGF8, FGF7, FGF19, FGF21, FGF23, NGF, BDNF, NTF3, NTF4, INS, IGF1, IGF2, PDGFA, PDGFB, PDGFD, PDGFC, CSF1, KITLG, FLT3LG, VEGFA, VEGFB, PGF, VEGFD, VEGFC, HGF, ANGPT1, ANGPT2, ANGPT4, EFNA3, EFNA1, EFNA4, EFNA2, EFNA5) -> EGFR group (EGFR, FGFR1, FGFR2, FGFR3, FGFR4, NGFR, NTRK1, NTRK2, INSR, IGF1R, PDGFRA, PDGFRB, CSF1R, KIT, FLT3, FLT1, FLT4, KDR, MET, TEK, EPHA2)
  EGFR group -> SHC1 group (SHC1, SHC2, SHC3, SHC4)
  SHC1 group --- GRB2
  GRB2 --- GAB1/GAB2; PTPN11/123792708 [PTPN11]
  GRB2 -> SOS2/SOS1
  SOS2/SOS1 -> HRAS group
  HTR7 -> GNB1 group (GNB1, GNB2, GNB3, GNB4, GNB5, GNG2, GNG3, GNG4, GNG5, GNG7, GNG8, GNG10, GNG11, GNG14, GNG12, GNG13, GNGT1, GNGT2, 123787748 [GNG5], 123776695 [GNG10])
  HTR7 -> 3',5'-Cyclic AMP; Calcium cation (indirect effect)
  3',5'-Cyclic AMP -> PRKACB/PRKACA
  PRKACB/PRKACA -> RASGRF1/RASGRF2 (phosphorylation)
  RASGRF1/RASGRF2 -> HRAS group
  GNB1 group -> RASGRF1/RASGRF2
  Calcium cation -> CALM3 group (CALM3, CALM2, CALML6, CALM1, CALML4, CALML3, 123802291 [CALM])
  CALM3 group -> RASGRF1/RASGRF2
  ZAP70 -> LAT
  LAT -> PLCG1/PLCG2
  PLCG1/PLCG2 -> Diacylglycerol
  Diacylglycerol -> RASGRP1 group (RASGRP1, RASGRP2, RASGRP3, RASGRP4) (indirect effect)
  RASGRP1 group -> HRAS group
  GTP --- HRAS group
  SHOC2 --- HRAS group; RAF1
  SOS2/SOS1 -> HRAS/KRAS/NRAS; MRAS
  MRAS -> RASSF5; PIK3CD group; AFDN; RAPGEF5
  HRAS/KRAS/NRAS -> RASSF5; TIAM1; PIK3CD group; AFDN; RAF1; BRAP; RALGDS group; PLCE1; RIN1
  RASGRP1 group -> HRAS/KRAS/NRAS
  RASGRF1 -> HRAS/KRAS/NRAS; MRAS; RRAS
  RRAS -> RASSF5; PIK3CD group; RAF1; RALGDS group; PLCE1; RALBP1

Genes:
  PIK3CD (123779078): phosphatidylinositol 4,5-bisphosphate 3-kinase catalytic subunit delta isoform isoform X1 [K00922; EC 2.7.1.153]
  PIK3CA (123786407): phosphatidylinositol 4,5-bisphosphate 3-kinase catalytic subunit alpha isoform [K00922; EC 2.7.1.153]
  PIK3CB (123788422): phosphatidylinositol 4,5-bisphosphate 3-kinase catalytic subunit beta isoform isoform X1 [K00922; EC 2.7.1.153]
  LOC123778614 (123778614): group 10 secretory phospholipase A2-like [K01047; EC 3.1.1.4]
  LOC123782157 (123782157): phospholipase A2 group V [K01047; EC 3.1.1.4]
  PLA2G2E (123782231): group IIE secretory phospholipase A2 [K01047; EC 3.1.1.4]
  PLA2G2C (123782289): putative inactive group IIC secretory phospholipase A2 [K01047; EC 3.1.1.4]
  PLA2G2F (123782446): group IIF secretory phospholipase A2 [K01047; EC 3.1.1.4]
  LOC123782466 (123782466): group IID secretory phospholipase A2-like [K01047; EC 3.1.1.4]
  PLA2G12B (123782976): group XIIB secretory phospholipase A2-like protein isoform X1 [K01047; EC 3.1.1.4]
  PLA2G3 (123788182): group 3 secretory phospholipase A2 [K01047; EC 3.1.1.4]
  PLA2G1B (123788312): phospholipase A2 [K01047; EC 3.1.1.4]
  PLA2G12A (123793367): group XIIA secretory phospholipase A2 [K01047; EC 3.1.1.4]
  PLD1 (123786391): phospholipase D1 isoform X1 [K01115; EC 3.1.4.4]
  PLD2 (123792197): phospholipase D2 [K01115; EC 3.1.4.4]
  PLCG1 (123796994): 1-phosphatidylinositol 4,5-bisphosphate phosphodiesterase gamma-1 isoform X1 [K01116; EC 3.1.4.11]
  BAD (123778440): bcl2-associated agonist of cell death [K02158]
  CALM3 (123778741): calmodulin-3 [K02183]
  CALM2 (123785908): calmodulin-2 [K02183]
  CALML6 (123796079): calmodulin-like protein 6 [K02183]
  CALM1 (123798898): calmodulin-1 [K02183]
  CALML4 (123800842): calmodulin-like protein 4 isoform X1 [K02183]
  123802291: calmodulin-like [K02183]
  CALML3 (123802321): calmodulin-like protein 3 [K02183]
  NFKB1 (123788912): nuclear factor NF-kappa-B p105 subunit isoform X1 [K02580]
  NGF (123794928): beta-nerve growth factor [K02582]
  NGFR (123802878): tumor necrosis factor receptor superfamily member 16 [K02583]
  PIK3R2 (123779926): phosphatidylinositol 3-kinase regulatory subunit beta [K02649]
  PIK3R3 (123793748): phosphatidylinositol 3-kinase regulatory subunit gamma isoform X1 [K02649]
  PIK3R1 (123800228): phosphatidylinositol 3-kinase regulatory subunit alpha isoform X1 [K02649]
  PRKCA (123803224): protein kinase C alpha type isoform X1 [K02677; EC 2.7.11.13]
  ETS1 (123783200): protein C-ets-1 isoform X1 [K02678]
  HRAS (123775506): GTPase HRas isoform X1 [K02833]
  SOS2 (123793291): son of sevenless homolog 2 isoform X1 [K03099]
  SOS1 (123799809): son of sevenless homolog 1 isoform X1 [K03099]
  NTRK1 (123783398): high affinity nerve growth factor receptor isoform X1 [K03176; EC 2.7.10.1]
  HTR7 (123800387): 5-hydroxytryptamine receptor 7 [K04163]
  PRKACB (123795272): cAMP-dependent protein kinase catalytic subunit beta isoform X1 [K04345; EC 2.7.11.11]
  PRKACA (123801768): cAMP-dependent protein kinase catalytic subunit alpha [K04345; EC 2.7.11.11]
  GNG14 (123777697): putative guanine nucleotide-binding protein G(I)/G(S)/G(O) subunit gamma-14 [K04347]
  GNG12 (123795327): guanine nucleotide-binding protein G(I)/G(S)/G(O) subunit gamma-12 [K04347]
  RASGRF1 (123796881): LOW QUALITY PROTEIN: ras-specific guanine nucleotide-releasing factor 1 [K04349]
  RASGRP1 (123804087): RAS guanyl-releasing protein 1 [K04350]
  RASA1 (123791499): ras GTPase-activating protein 1 [K04352]
  RAP1A (123795072): ras-related protein Rap-1A [K04353]
  BDNF (123799466): brain-derived neurotrophic factor [K04355]
  NTF3 (123781637): neurotrophin-3 isoform X1 [K04356]
  EGF (123793362): LOW QUALITY PROTEIN: pro-epidermal growth factor [K04357]
  FGF17 (123777458): fibroblast growth factor 17 isoform X1 [K04358]
  FGF4 (123778359): LOW QUALITY PROTEIN: fibroblast growth factor 4 [K04358]
  FGF3 (123778371): fibroblast growth factor 3 [K04358]
  FGF20 (123780440): fibroblast growth factor 20 [K04358]
  FGF6 (123781579): fibroblast growth factor 6 isoform X1 [K04358]
  FGF10 (123785536): fibroblast growth factor 10 [K04358]
  FGF18 (123788636): fibroblast growth factor 18 [K04358]
  FGF5 (123789204): fibroblast growth factor 5 [K04358]
  FGF9 (123791977): fibroblast growth factor 9 [K04358]
  FGF22 (123794063): fibroblast growth factor 22 isoform X1 [K04358]
  FGF16 (123794868): fibroblast growth factor 16 [K04358]
  FGF8 (123795836): fibroblast growth factor 8 isoform X1 [K04358]
  FGF7 (123801808): fibroblast growth factor 7 isoform X1 [K04358]
  PDGFA (123802515): platelet-derived growth factor subunit A isoform X1 [K04359]
  NTRK2 (123781399): BDNF/NT-3 growth factors receptor isoform X1 [K04360; EC 2.7.10.1]
  EGFR (123786270): epidermal growth factor receptor isoform X1 [K04361; EC 2.7.10.1]
  FGFR1 (123780346): fibroblast growth factor receptor 1 isoform X1 [K04362; EC 2.7.10.1]
  PDGFRA (123804080): platelet-derived growth factor receptor alpha isoform X1 [K04363; EC 2.7.10.1]
  GRB2 (123802938): growth factor receptor-bound protein 2 [K04364]
  RAF1 (123802053): RAF proto-oncogene serine/threonine-protein kinase isoform X1 [K04366; EC 2.7.11.1]
  MAP2K1 (123800861): dual specificity mitogen-activated protein kinase kinase 1 isoform X1 [K04368; EC 2.7.12.2]
  MAP2K2 (123796818): dual specificity mitogen-activated protein kinase kinase 2 [K04369; EC 2.7.12.2]
  MAPK3 (123784602): mitogen-activated protein kinase 3 [K04371; EC 2.7.11.24]
  MAPK1 (123795639): mitogen-activated protein kinase 1 [K04371; EC 2.7.11.24]
  ELK1 (123787940): LOW QUALITY PROTEIN: ETS domain-containing protein Elk-1 [K04375]
  FASLG (123803052): tumor necrosis factor ligand superfamily member 6 [K04389]
  RAC1 (123802589): ras-related C3 botulinum toxin substrate 1 [K04392]
  CDC42 (123782153): cell division control protein 42 homolog isoform X1 [K04393]
  123803163: cell division control protein 42 homolog [K04393]
  PAK1 (123804163): serine/threonine-protein kinase PAK 1 [K04409; EC 2.7.11.1]
  PAK2 (123802208): serine/threonine-protein kinase PAK 2 [K04410; EC 2.7.11.1]
  STK4 (123797028): serine/threonine-protein kinase 4 isoform X1 [K04411]
  MAPK10 (123788054): mitogen-activated protein kinase 10 isoform X1 [K04440; EC 2.7.11.24]
  MAPK9 (123790496): mitogen-activated protein kinase 9 isoform X1 [K04440; EC 2.7.11.24]
  MAPK8 (123800287): mitogen-activated protein kinase 8 isoform X1 [K04440; EC 2.7.11.24]
  AKT2 (123784096): RAC-beta serine/threonine-protein kinase isoform X1 [K04456; EC 2.7.11.1]
  AKT3 (123791373): RAC-gamma serine/threonine-protein kinase isoform X1 [K04456; EC 2.7.11.1]
  AKT1 (123793473): RAC-alpha serine/threonine-protein kinase isoform X1 [K04456; EC 2.7.11.1]
  CHUK (123795860): LOW QUALITY PROTEIN: inhibitor of nuclear factor kappa-B kinase subunit alpha [K04467; EC 2.7.11.10]
  RHOA (123780073): transforming protein RhoA [K04513]
  INS (123775502): insulin [K04526]
  INSR (123777569): insulin receptor isoform X1 [K04527; EC 2.7.10.1]
  GNB1 (123796116): guanine nucleotide-binding protein G(I)/G(S)/G(T) subunit beta-1 [K04536]
  GNB2 (123777259): guanine nucleotide-binding protein G(I)/G(S)/G(T) subunit beta-2 [K04537]
  GNB4 (123786411): guanine nucleotide-binding protein subunit beta-4 [K04538]
  GNB5 (123801797): guanine nucleotide-binding protein subunit beta-5 isoform X1 [K04539]
  GNG3 (123789819): guanine nucleotide-binding protein G(I)/G(S)/G(O) subunit gamma-3 [K04540]
  GNG4 (123783123): guanine nucleotide-binding protein G(I)/G(S)/G(O) subunit gamma-4 [K04541]
  123787748: guanine nucleotide-binding protein G(I)/G(S)/G(O) subunit gamma-5-like [K04542]
  GNG5 (123795269): guanine nucleotide-binding protein G(I)/G(S)/G(O) subunit gamma-5 [K04542]
  GNG7 (123793984): guanine nucleotide-binding protein G(I)/G(S)/G(O) subunit gamma-7 [K04543]
  GNG8 (123778756): guanine nucleotide-binding protein G(I)/G(S)/G(O) subunit gamma-8 [K04544]
  123776695: guanine nucleotide-binding protein G(I)/G(S)/G(O) subunit gamma-10 [K04545]
  GNG10 (123803383): guanine nucleotide-binding protein G(I)/G(S)/G(O) subunit gamma-10 [K04545]
  GNG11 (123789281): guanine nucleotide-binding protein G(I)/G(S)/G(O) subunit gamma-11 [K04546]
  GNG13 (123783660): guanine nucleotide-binding protein G(I)/G(S)/G(O) subunit gamma-13 [K04547]
  GNGT1 (123789282): guanine nucleotide-binding protein G(T) subunit gamma-T1 [K04548]
  GNGT2 (123802847): guanine nucleotide-binding protein G(I)/G(S)/G(O) subunit gamma-T2 [K04549]
  BCL2L1 (123798690): bcl-2-like protein 1 [K04570]
  RELA (123778302): transcription factor p65 [K04735]
  IGF1R (123790797): insulin-like growth factor 1 receptor isoform X1 [K05087; EC 2.7.10.1]
  PDGFRB (123803639): LOW QUALITY PROTEIN: platelet-derived growth factor receptor beta [K05089; EC 2.7.10.1]
  CSF1R (123803628): macrophage colony-stimulating factor 1 receptor [K05090; EC 2.7.10.1]
  KIT (123803989): mast/stem cell growth factor receptor Kit isoform X1 [K05091; EC 2.7.10.1]
  FLT3 (123791950): receptor-type tyrosine-protein kinase FLT3 isoform X1 [K05092; EC 2.7.10.1]
  FGFR2 (123796025): fibroblast growth factor receptor 2 isoform X1 [K05093; EC 2.7.10.1]
  FGFR3 (123777846): fibroblast growth factor receptor 3 isoform X1 [K05094; EC 2.7.10.1]
  FGFR4 (123793342): fibroblast growth factor receptor 4 [K05095; EC 2.7.10.1]
  FLT1 (123791948): vascular endothelial growth factor receptor 1 [K05096; EC 2.7.10.1]
  FLT4 (123790499): vascular endothelial growth factor receptor 3 isoform X1 [K05097; EC 2.7.10.1]
  KDR (123803979): vascular endothelial growth factor receptor 2 isoform X1 [K05098; EC 2.7.10.1]
  MET (123789034): hepatocyte growth factor receptor isoform X1 [K05099; EC 2.7.10.1]
  EPHA2 (123796781): ephrin type-A receptor 2 isoform X1 [K05103; EC 2.7.10.1]
  TEK (123781314): LOW QUALITY PROTEIN: angiopoietin-1 receptor [K05121; EC 2.7.10.1]
  GRIN1 (123796318): glutamate receptor ionotropic, NMDA 1 isoform X1 [K05208]
  GRIN2A (123783633): glutamate receptor ionotropic, NMDA 2A [K05209]
  GRIN2B (123781746): glutamate receptor ionotropic, NMDA 2B [K05210]
  TBK1 (123787173): serine/threonine-protein kinase TBK1 isoform X1 [K05410; EC 2.7.11.10]
  VEGFA (123796996): vascular endothelial growth factor A [K05448]
  VEGFD (123797262): vascular endothelial growth factor D isoform X1 [K05449]
  VEGFC (123802596): vascular endothelial growth factor C [K05449]
  PDGFD (123792511): platelet-derived growth factor D isoform X1 [K05450]
  PDGFC (123793193): platelet-derived growth factor C isoform X1 [K05450]
  CSF1 (123795095): macrophage colony-stimulating factor 1 isoform X1 [K05453]
  FLT3LG (123776347): fms-related tyrosine kinase 3 ligand isoform X1 [K05454]
  IGF1 (123780774): insulin-like growth factor I isoform X1 [K05459]
  HGF (123789349): hepatocyte growth factor isoform X1 [K05460]
  KITLG (123780489): kit ligand isoform X1 [K05461]
  EFNA3 (123783448): ephrin-A3 [K05462]
  EFNA1 (123783455): ephrin-A1 [K05462]
  EFNA4 (123783456): ephrin-A4 [K05462]
  EFNA2 (123794040): ephrin-A2 isoform X1 [K05462]
  EFNA5 (123799260): ephrin-A5 isoform X1 [K05462]
  ANGPT1 (123797801): angiopoietin-1 isoform X1 [K05465]
  ANGPT2 (123800895): angiopoietin-2 isoform X1 [K05466]
  ANGPT4 (123798888): angiopoietin-4 isoform X1 [K05467]
  AFDN (123775438): afadin isoform X1 [K05702]
  TIAM1 (123784191): rho guanine nucleotide exchange factor TIAM1 isoform X1 [K05731]
  PAK3 (123794865): LOW QUALITY PROTEIN: serine/threonine-protein kinase PAK 3 [K05733; EC 2.7.11.1]
  PAK4 (123784330): serine/threonine-protein kinase PAK 4 [K05734; EC 2.7.11.1]
  PAK6 (123804233): serine/threonine-protein kinase PAK 6 [K05735; EC 2.7.11.1]
  PAK5 (123799754): serine/threonine-protein kinase PAK 5 [K05736; EC 2.7.11.1]
  PLCG2 (123791349): 1-phosphatidylinositol 4,5-bisphosphate phosphodiesterase gamma-2 isoform X1 [K05859; EC 3.1.4.11]
  PLCE1 (123800384): 1-phosphatidylinositol 4,5-bisphosphate phosphodiesterase epsilon-1 isoform X1 [K05860; EC 3.1.4.11]
  SHC1 (123783413): SHC-transforming protein 1 isoform X1 [K06279]
  ABL1 (123775749): tyrosine-protein kinase ABL1 isoform X1 [K06619; EC 2.7.10.2]
  IKBKB (123780295): inhibitor of nuclear factor kappa-B kinase subunit beta isoform X1 [K07209; EC 2.7.11.10]
  IKBKG (123791737): NF-kappa-B essential modulator-like [K07210]
  PTPN11 (123778834): tyrosine-protein phosphatase non-receptor type 11 isoform X1 [K07293; EC 3.1.3.48]
  123792708: tyrosine-protein phosphatase non-receptor type 11-like [K07293; EC 3.1.3.48]
  ZAP70 (123776049): tyrosine-protein kinase ZAP-70 [K07360; EC 2.7.10.2]
  LAT (123784581): linker for activation of T-cells family member 1 isoform X1 [K07362]
  GNB3 (123781583): guanine nucleotide-binding protein G(I)/G(S)/G(T) subunit beta-3 [K07825]
  GNG2 (123800611): guanine nucleotide-binding protein G(I)/G(S)/G(O) subunit gamma-2 [K07826]
  KRAS (123801699): GTPase KRas isoform X1 [K07827]
  NRAS (123795037): GTPase NRas [K07828]
  RRAS (123776255): ras-related protein R-Ras isoform X1 [K07829]
  RRAS2 (123791661): ras-related protein R-Ras2 isoform X1 [K07830]
  MRAS (123788418): ras-related protein M-Ras isoform X1 [K07831]
  RALA (123789432): ras-related protein Ral-A [K07834]
  RALB (123796600): ras-related protein Ral-B [K07835]
  RAP1B (123787151): ras-related protein Rap-1b [K07836]
  RAC2 (123780787): ras-related C3 botulinum toxin substrate 2 isoform X1 [K07860]
  RAC3 (123777961): ras-related C3 botulinum toxin substrate 3 isoform X1 [K07861]
  RAB5A (123788339): ras-related protein Rab-5A [K07887]
  RAB5B (123787269): ras-related protein Rab-5B [K07888]
  RAB5C (123781866): ras-related protein Rab-5C [K07889]
  ARF6 (123793315): ADP-ribosylation factor 6 [K07941]
  RASSF5 (123785660): ras association domain-containing protein 5 isoform X1 [K08015]
  RAPGEF5 (123789183): Rap guanine nucleotide exchange factor 5 [K08019]
  NF1 (123776860): neurofibromin isoform X1 [K08052]
  RASA2 (123788433): ras GTPase-activating protein 2 isoform X1 [K08053]
  GAB2 (123804210): GRB2-associated-binding protein 2 isoform X1 [K08091]
  RALGDS (123775706): LOW QUALITY PROTEIN: ral guanine nucleotide dissociation stimulator [K08732]
  123779677: ral guanine nucleotide dissociation stimulator-like [K08732]
  123784908: ral guanine nucleotide dissociation stimulator-like isoform X1 [K08732]
  123784911: ral guanine nucleotide dissociation stimulator-like isoform X1 [K08732]
  123803286: ral guanine nucleotide dissociation stimulator-like isoform X1 [K08732]
  123803339: ral guanine nucleotide dissociation stimulator-like isoform X1 [K08732]
  RALBP1 (123789913): ralA-binding protein 1 [K08773]
  TGFA (123786035): protransforming growth factor alpha isoform X1 [K08774]
  ABL2 (123801443): tyrosine-protein kinase ABL2 isoform X1 [K08887; EC 2.7.10.2]
  REL (123785956): proto-oncogene c-Rel isoform X1 [K09254]
  GAB1 (123793251): GRB2-associated-binding protein 1 isoform X1 [K09593]
  RASSF1 (123798694): ras association domain-containing protein 1 isoform X1 [K09850]
  BRAP (123778944): BRCA1-associated protein isoform X1 [K10632; EC 2.3.2.27]
  RASGRF2 (123791523): ras-specific guanine nucleotide-releasing factor 2 isoform X1 [K12326]
  RASGRP2 (123778290): RAS guanyl-releasing protein 2 isoform X1 [K12361]
  RASGRP3 (123799845): ras guanyl-releasing protein 3 isoform X1 [K12362]
  RASGRP4 (123784572): RAS guanyl-releasing protein 4 isoform X1 [K12363]
  RASA3 (123776711): Ras GTPase-activating protein 3 [K12380]
  NTF4 (123776329): neurotrophin-4 [K12457]
  PLA1A (123784028): phospholipase A1 member A isoform X1 [K13618; EC 3.1.1.111]
  IGF2 (123775501): insulin-like growth factor II isoform X1 [K13769]
  KSR1 (123777107): kinase suppressor of Ras 1 isoform X1 [K14958]
  PLA2G4E (123775802): cytosolic phospholipase A2 epsilon isoform X1 [K16342; EC 3.1.1.4]
  PLA2G4D (123776483): cytosolic phospholipase A2 delta [K16342; EC 3.1.1.4]
  PLA2G4A (123801377): cytosolic phospholipase A2 [K16342; EC 3.1.1.4]
  PLA2G4B (123803827): cytosolic phospholipase A2 beta [K16342; EC 3.1.1.4]
  PLA2G4F (123803837): cytosolic phospholipase A2 zeta [K16342; EC 3.1.1.4]
  PLA2G6 (123780588): 85/88 kDa calcium-independent phospholipase A2 isoform X1 [K16343; EC 3.1.1.4]
  PLAAT3 (123778415): phospholipase A and acyltransferase 3 [K16817; EC 3.1.1.32, 3.1.1.4]
  123778488: phospholipase A and acyltransferase 2-like isoform X1 [K16817; EC 3.1.1.32, 3.1.1.4]
  VEGFB (123778493): vascular endothelial growth factor B isoform X1 [K16858]
  PGF (123798976): placenta growth factor isoform X1 [K16859]
  PDGFB (123780665): platelet-derived growth factor subunit B isoform X1 [K17386]
  SHC2 (123794070): SHC-transforming protein 2 [K17447]
  SHC3 (123776524): SHC-transforming protein 3 isoform X1 [K17448]
  SHC4 (123801854): SHC-transforming protein 4 [K17449]
  RASA4B (123777254): Ras GTPase-activating protein 4 [K17630]
  SYNGAP1 (123790915): Ras/Rap GTPase-activating protein SynGAP [K17631]
  RASAL1 (123778796): RAS protein activator-like 1 [K17632]
  RASAL2 (123801329): RAS protein activator-like 2 [K17633]
  RASAL3 (123779808): RAS protein activator-like 3 [K17634]
  RGL1 (123801381): ral guanine nucleotide dissociation stimulator-like 1 [K17635]
  RGL2 (123790922): ral guanine nucleotide dissociation stimulator-like 2 [K17636]
  EXOC2 (123794302): exocyst complex component 2 isoform X1 [K17637]
  RIN1 (123778516): ras and Rab interactor 1 [K17638]
  FGF1 (123790206): fibroblast growth factor 1 isoform X1 [K18496]
  FGF2 (123793143): LOW QUALITY PROTEIN: fibroblast growth factor 2 [K18497]
  KSR2 (123788306): kinase suppressor of Ras 2 [K18529; EC 2.7.11.1]
  SHOC2 (123795956): leucine-rich repeat protein SHOC2 [K19613]
  PRKCB (123778823): protein kinase C beta type isoform X1 [K19662; EC 2.7.11.13]
  PRKCG (123786995): protein kinase C gamma type [K19663; EC 2.7.11.13]
  ETS2 (123802652): protein C-ets-2 isoform X1 [K21932]
  FGF23 (123781630): fibroblast growth factor 23 [K22428]
  FGF21 (123776278): fibroblast growth factor 21 [K22429]
  FGF19 (123778372): fibroblast growth factor 19 [K22603]
  RALGAPA1 (123793870): ral GTPase-activating protein subunit alpha-1 isoform X1 [K25768]
  RALGAPA2 (123800292): ral GTPase-activating protein subunit alpha-2 isoform X1 [K25768]
  RALGAPB (123796982): ral GTPase-activating protein subunit beta isoform X1 [K25769]
